UDP-alpha-D-glucuronate biosynthesis in Allocoprococcus comes

Class: Nucleotide-sugar biosynthesis. Proteins placed by automatic annotation (unreviewed entries).

Sub-pathway: UDP-alpha-D-glucuronate from UDP-alpha-D-glucose
Step 1 of 1: UDP-glucose 6-dehydrogenase (EC 1.1.1.22). Genes: DWX03_03015 (A0A412QM68)
  UDP-alpha-D-glucose + 2 NAD(+) + H2O = UDP-alpha-D-glucuronate + 2 NADH + 3 H(+) [RHEA:23596]
